Butanoate metabolism - Bacillus wiedmannii
KEGG pathway bwd00650
Organism: Bacillus wiedmannii (Prokaryotes > Bacteria > Bacilli > Bacillus)
Derived from the reference map by orthology, which does not show that the pathway is active here.
Class: Metabolism > Carbohydrate metabolism

GABA (gamma-Aminobutyrate) shunt (module M00027, complete in this genome)
1. L-Glutamate => 4-Aminobutanoate. L-Glutamate <=> 4-Aminobutanoate + CO2 (R00261, EC 4.1.1.15). Catalysed by glutamate decarboxylase: CT694_29910.
2. 4-Aminobutanoate <=> Succinate semialdehyde. 4-Aminobutanoate + 2-Oxoglutarate <=> Succinate semialdehyde + L-Glutamate (R01648, EC 2.6.1.19). Catalysed by 4-aminobutyrate aminotransferase / (S)-3-amino-2-methylpropionate transaminase / 5-aminovalerate transaminase: CT694_01955.
3. Succinate semialdehyde => Succinate. Succinate semialdehyde + NAD+ + H2O <=> Succinate + NADH + H+ (R00713, EC 1.2.1.16). Catalysed by succinate-semialdehyde dehydrogenase / glutarate-semialdehyde dehydrogenase: gabD (CT694_01965). Alternatively: Succinate semialdehyde + NADP+ + H2O <=> Succinate + NADPH + H+ (R00714, EC 1.2.1.16, 1.2.1.79). Catalysed by succinate-semialdehyde dehydrogenase / glutarate-semialdehyde dehydrogenase: gabD.

Ketone body biosynthesis, acetyl-CoA => acetoacetate/3-hydroxybutyrate/acetone (module M00088, partly present)
1. Acetyl-CoA <=> Acetoacetyl-CoA. 2 Acetyl-CoA <=> CoA + Acetoacetyl-CoA (R00238, EC 2.3.1.9). Catalysed by acetyl-CoA C-acetyltransferase: CT694_19280, CT694_21650, CT694_28725.
2. Acetoacetyl-CoA + Acetyl-CoA => (S)-3-Hydroxy-3-methylglutaryl-CoA. Reaction R01978. No gene is listed for this step.
3. (S)-3-Hydroxy-3-methylglutaryl-CoA => Acetoacetate + Acetyl-CoA. (S)-3-Hydroxy-3-methylglutaryl-CoA <=> Acetyl-CoA + Acetoacetate (R01360, EC 4.1.3.4). Catalysed by hydroxymethylglutaryl-CoA lyase: CT694_13355.
4. Acetoacetate <=> (R)-3-Hydroxybutanoate. (R)-3-Hydroxybutanoate + NAD+ <=> Acetoacetate + NADH + H+ (R01361, EC 1.1.1.30). Catalysed by 3-hydroxybutyrate dehydrogenase: CT694_21690.
5. From the product of step 3: Acetoacetate => Acetone. Reaction R01366. No gene is listed for this step.

Further reactions
  Acetoacetyl-CoA <=> Acetoacetate. Acetoacetyl-CoA + Acetate <=> Acetoacetate + Acetyl-CoA (R01359, EC 2.8.3.8). Catalysed by acetate CoA/acetoacetate CoA-transferase alpha subunit: CT694_12175; acetate CoA/acetoacetate CoA-transferase beta subunit: CT694_12180.
  Succinate <=> Fumarate. Quinone + Succinate <=> Hydroquinone + Fumarate (R02164, EC 1.3.5.1). Catalysed by succinate dehydrogenase flavoprotein subunit: CT694_24155; succinate dehydrogenase iron-sulfur subunit: CT694_24150; succinate dehydrogenase cytochrome b subunit: CT694_24160.
  Pyruvate => Acetyl-CoA. Acetyl-CoA + Formate <=> CoA + Pyruvate (R00212, EC 2.3.1.54). Catalysed by formate C-acetyltransferase: CT694_02910.
  Pyruvate => (S)-2-Acetolactate. (S)-2-Acetolactate + CO2 <=> 2 Pyruvate (R00226, EC 2.2.1.6). Catalysed by acetolactate synthase I/II/III large subunit: CT694_04850, ilvB (CT694_07490), ilvB (CT694_09905); acetolactate synthase I/III small subunit: CT694_07495, CT694_09910.
  (S)-2-Acetolactate => (R)-Acetoin. (S)-2-Acetolactate <=> (R)-Acetoin + CO2 (R02948, EC 4.1.1.5). Catalysed by acetolactate decarboxylase: budA (CT694_04855).
  (R)-Acetoin <=> (R,R)-Butane-2,3-diol. (R,R)-Butane-2,3-diol + NAD+ <=> (R)-Acetoin + NADH + H+ (R02946, EC 1.1.1.4). Catalysed by (R,R)-butanediol dehydrogenase / meso-butanediol dehydrogenase / diacetyl reductase: CT694_03790.
  Diacetyl => (R)-Acetoin. (R)-Acetoin + NAD+ <=> Diacetyl + NADH + H+ (R02855, EC 1.1.1.303). Catalysed by (R,R)-butanediol dehydrogenase / meso-butanediol dehydrogenase / diacetyl reductase: CT694_03790.
  Pyruvate => Acetyl-CoA. 2 Reduced ferredoxin + Acetyl-CoA + CO2 + 2 H+ <=> 2 Oxidized ferredoxin + Pyruvate + CoA (R01196, EC 1.2.7.11). Catalysed by 2-oxoglutarate/2-oxoacid ferredoxin oxidoreductase subunit alpha: CT694_20335; 2-oxoglutarate/2-oxoacid ferredoxin oxidoreductase subunit beta: CT694_20330.
  Butanal => Butanoyl-CoA. Butanal + CoA + NAD+ <=> Butanoyl-CoA + NADH + H+ (R01172, EC 1.2.1.10). Catalysed by acetaldehyde dehydrogenase / alcohol dehydrogenase: CT694_23480, CT694_31910.
  Butanoyl-CoA <=> Butanoylphosphate. Butanoyl-CoA + Orthophosphate <=> CoA + Butanoylphosphate (R01174, EC 2.3.1.19). Catalysed by phosphate butyryltransferase: CT694_22425.
  Butanoyl-CoA => Crotonoyl-CoA. Butanoyl-CoA + FAD <=> FADH2 + Crotonoyl-CoA (R01175, EC 1.3.8.1). Catalysed by butyryl-CoA dehydrogenase: CT694_28710.
  Butanoyl-CoA <=> Butanoic acid. Butanoyl-CoA + Acetate <=> Butanoic acid + Acetyl-CoA (R01179, EC 2.8.3.8). Catalysed by acetate CoA/acetoacetate CoA-transferase alpha subunit: CT694_12175; acetate CoA/acetoacetate CoA-transferase beta subunit: CT694_12180.
  Butanoic acid <=> Butanoylphosphate. ATP + Butanoic acid <=> ADP + Butanoylphosphate (R01688, EC 2.7.2.7). Catalysed by butyrate kinase: CT694_22415.
  Crotonoyl-CoA <=> (S)-3-Hydroxybutanoyl-CoA. (S)-3-Hydroxybutanoyl-CoA <=> Crotonoyl-CoA + H2O (R03026, EC 4.2.1.150). Catalysed by short-chain-enoyl-CoA hydratase: CT694_13360, CT694_15860, CT694_31460.
  (S)-3-Hydroxybutanoyl-CoA <=> Acetoacetyl-CoA. (S)-3-Hydroxybutanoyl-CoA + NAD+ <=> Acetoacetyl-CoA + NADH + H+ (R01975, EC 1.1.1.35). Catalysed by 3-hydroxyacyl-CoA dehydrogenase: CT694_26785.
  (S)-3-Hydroxybutanoyl-CoA <=> Acetoacetyl-CoA. (S)-3-Hydroxybutanoyl-CoA + NADP+ <=> Acetoacetyl-CoA + NADPH + H+ (R01976, EC 1.1.1.157). Catalysed by 3-hydroxybutyryl-CoA dehydrogenase: CT694_28720.
  (R)-3-Hydroxybutanoyl-CoA <=> Acetoacetyl-CoA. (R)-3-Hydroxybutanoyl-CoA + NADP+ <=> Acetoacetyl-CoA + NADPH + H+ (R01977, EC 1.1.1.36). Catalysed by acetoacetyl-CoA reductase: CT694_07070.
  (R)-3-Hydroxybutanoyl-CoA <=> Crotonoyl-CoA. (R)-3-Hydroxybutanoyl-CoA <=> Crotonoyl-CoA + H2O (R03027, EC 4.2.1.55). Catalysed by 3-hydroxybutyryl-CoA dehydratase: CT694_07050, CT694_17180.
  (R)-3-Hydroxybutanoyl-CoA <=> Poly-beta-hydroxybutyrate. n (R)-3-Hydroxybutanoyl-CoA <=> Poly-beta-hydroxybutyrate + n CoA (R04254, EC 2.3.1.304). Catalysed by poly[(R)-3-hydroxyalkanoate] polymerase subunit PhaC: CT694_07075.
  Succinyl-CoA <=> Succinate. Succinyl-CoA + Acetate <=> Acetyl-CoA + Succinate (R10343, EC 2.8.3.18). Catalysed by succinyl-CoA:acetate CoA-transferase: CT694_09975.
  meso-2,3-Butanediol <=> (S)-Acetoin. meso-2,3-Butanediol + NAD+ <=> (S)-Acetoin + NADH + H+ (R10504, EC 1.1.1.-). Catalysed by (R,R)-butanediol dehydrogenase / meso-butanediol dehydrogenase / diacetyl reductase: CT694_03790.

Modules complete in this genome
  GABA (gamma-Aminobutyrate) shunt (M00027)
